Lipid metabolism > fatty acid biosynthesis > citrate shuttle > cytosolic NADP-dependent malic enzyme
Solanum tuberosum, MapMan bin assignment (PLAZA 5.0)

Identifier: 5.1.1.4
Parent bin: Lipid metabolism > fatty acid biosynthesis > citrate shuttle

Genes assigned to this bin (5):
- LOC102578500 (NADP-dependent malic enzyme, chloroplastic)
- LOC102580952 (NADP-dependent malic enzyme)
- LOC102589524 (NADP-dependent malic enzyme-like)
- LOC102598765 (NADP-dependent malic enzyme, chloroplastic)
- LOC102603300 (NADP-dependent malic enzyme)
